Protein biosynthesis > ribosome biogenesis > small ribosomal subunit (SSU) > SSU proteome > associated component RACK1
Olea europaea, MapMan bin assignment (PLAZA 5.0)

Identifier: 17.1.3.1.33
Parent bin: Protein biosynthesis > ribosome biogenesis > small ribosomal subunit (SSU) > SSU proteome

Genes assigned to this bin (3):
- Oeu012409.1
- Oeu017508.1
- Oeu031797.1
